Organism: Lonicera japonica
Source: MapMan bin assignment (PLAZA 5.0)

Genes assigned to this bin (15):
Lj1A18T25, Lj1C191G1, Lj2A111T61, Lj2A437G31, Lj2C1029T9, Lj3A1010T57, Lj3A1010T58, Lj3A876T41, Lj3C811G1, Lj4A180T58, Lj6A667T29, Lj6A749G48, Lj6C173T10, Lj6C787T8, Lj9A464T87

MapMan bin: Protein homeostasis > ubiquitin-proteasome system > ubiquitin-fold protein conjugation > ubiquitin conjugation (ubiquitylation) > ubiquitin-ligase E3 activities > RING-domain E3 ligase activities > RING-v-class E3 ligase
Identifier: 19.2.2.1.4.3.4
Parent bin: Protein homeostasis > ubiquitin-proteasome system > ubiquitin-fold protein conjugation > ubiquitin conjugation (ubiquitylation) > ubiquitin-ligase E3 activities > RING-domain E3 ligase activities
